L-serine biosynthesis in Gouania willdenowi

Class: Amino-acid biosynthesis. Proteins placed by automatic annotation (unreviewed entries).

Sub-pathway: L-serine from 3-phospho-D-glycerate
Step 1 of 3: phosphoglycerate dehydrogenase (EC 1.1.1.95). Genes: phgdh (A0A8C5DEB5)
  (2R)-3-phosphoglycerate + NAD(+) = 3-phosphooxypyruvate + NADH + H(+) [RHEA:12641]
Step 2 of 3: phosphoserine transaminase (EC 2.6.1.52). Genes: psat1 (A0A8C5H4A5)
  O-phospho-L-serine + 2-oxoglutarate = 3-phosphooxypyruvate + L-glutamate [RHEA:14329]
  4-(phosphooxy)-L-threonine + 2-oxoglutarate = (R)-3-hydroxy-2-oxo-4-phosphooxybutanoate + L-glutamate [RHEA:16573]
Step 3 of 3: phosphoserine phosphatase (EC 3.1.3.3). Genes: psph (A0A8C5E0K8)
  O-phospho-L-serine + H2O = L-serine + phosphate [RHEA:21208]
  O-phospho-D-serine + H2O = D-serine + phosphate [RHEA:24873]
Step 3 of 3: phosphoserine phosphatase (EC 3.1.3.3). Genes: psph (A0A8C5DZ17)
  O-phospho-D-serine + H2O = D-serine + phosphate [RHEA:24873]
  O-phospho-L-serine + H2O = L-serine + phosphate [RHEA:21208]
